A KEGG organism pathway
Organism: Deinococcus gobiensis (Prokaryotes > Bacteria > Deinococcota > Deinococcus)
The steps and any description are KEGG's general ones. This genome's genes are matched to them by orthology.

[Interactions and regulation (reference wiring, genes placed by orthology)]
* luxS is linked to R-THMF (relation type not given).

[Genes]
* luxS (DGo_CA2807): S-ribosylhomocysteine lyase [K07173; EC 4.4.1.21]
* DGo_CA1446: Anthranilate synthase component I [K01657; EC 4.1.3.27]
* trpG (DGo_CA1447): Glutamine amidotransferase of anthranilate synthase or para-aminobenzoate synthase [K01658; EC 4.1.3.27]
* DGo_CA0534: 3-deoxy-7-phosphoheptulonate synthase [K01626; EC 2.5.1.54]
* DGo_PB0326: ABC transporter, substrate binding protein [K02055]
* potC (DGo_PB0329): ABC transporter, membrane spanning protein [K02053]
* DGo_PB0328: ABC transporter, membrane spanning protein [K02054]
* polK (DGo_PB0327): ABC transporter, nucleotide binding/ATPase protein [K02052]
* DGo_CA0271: ABC-type branched-chain amino acid transport system, periplasmic component [K01999]
* DGo_CA0349: Extracellular ligand-binding receptor [K01999]
* DGo_CA1746: Branched-chain amino acid ABC transporter, periplasmic amino acid-binding protein [K01999]
* DGo_CA2782: ABC-type branched-chain amino acid transport system, periplasmic component [K01999]
* DGo_PA0196: Putative branched amino acid transport system permease, periplasmic binding component [K01999]
* DGo_CA0270: ABC-type branched-chain amino acid transport system, permease component [K01997]
* livH (DGo_CA1747): Branched-chain amino acid ABC transporter, permease protein [K01997]
* livH (DGo_CA2783): ABC-type branched-chain amino acid transport system, permease component [K01997]
* DGo_PA0195: Branched-chain amino acid ABC transporter, permease protein [K01997]
* DGo_CA0269: ABC-type branched-chain amino acid transport system, permease component [K01998]
* livM (DGo_CA1748): Branched-chain amino acid ABC transporter, permease protein [K01998]
* DGo_CA2784: Branched-chain amino acid ABC transporter, permease protein [K01998]
* DGo_PA0194: Branched-chain amino acid ABC-type transport system, permease and ATPase component [K01995]
* DGo_CA0268: ABC-type branched-chain amino acid transport system, ATPase component [K01995]
* DGo_CA1749: ABC-type branched-chain amino acid transport system, ATPase component [K01995]
* proW (DGo_CA2785): ABC-type branched-chain amino acid transport system, ATPase component [K01995]
* DGo_CA0267: ABC-type branched-chain amino acid transport system, ATPase component [K01996]
* livF (DGo_CA1750): ABC-type branched-chain amino acid transport system, ATPase component [K01996]
* DGo_CA2786: ABC-type branched-chain amino acid transport system, ATPase component [K01996]
* DGo_CA1532: AMP-dependent synthetase and ligase [K01897; EC 6.2.1.3]
* DGo_CA0019: transcriptional regulator [K10914]
* ddrI (DGo_CA1040): DdrI, transcriptional regulator, Crp/Fnr family [K10914]
* DGo_CA1419: Transcriptional regulator, Crp/Fnr family [K10914]
* DGo_CA1535: Transcriptional regulator, Crp/Fnr family [K10914]
* ribD (DGo_CA0161): Riboflavin biosynthesis protein RibD [K11752; EC 3.5.4.26, 1.1.1.193]
* appA (DGo_CA0297): Peptide ABC transporter, periplasmic peptide-binding protein [K02035]
* dppA (DGo_CA0569): ABC-type dipeptide transport system, periplasmic component [K02035]
* DGo_CA0746: ABC transporter, substrate binding protein [K02035]
* DGo_CA0764: ABC-type dipeptide transport system, periplasmic component [K02035]
* DGo_CA0771: Putative dipeptide-binding abc transporter protein [K02035]
* DGo_CA0951: Peptide ABC transporter, periplasmic peptide-binding protein, putative [K02035]
* DGo_CA1571: ABC-type dipeptide transport system, periplasmic component [K02035]
* appA (DGo_CA1697): Peptide ABC transporter, periplasmic peptide-binding protein [K02035]
* DGo_CA1785: ABC-type dipeptide transport system, periplasmic component [K02035]
* DGo_CA2208: ABC-type dipeptide transport system, periplasmic component [K02035]
* DGo_CA2381: Peptide ABC transporter, periplasmic peptide-binding protein, putative [K02035]
* oppA (DGo_PA0063): ABC-type peptide transport system, periplasmic component [K02035]
* DGo_PA0371: Putative ABC-type dipeptide transport system,periplasmic component [K02035]
* DGo_PC0154: Peptide ABC transporter, periplasmic peptide-binding protein, putative [K02035]
* dppB (DGo_CA0296): ABC-type oligopeptide transport system, permease component [K02033]
* DGo_CA0570: ABC-type dipeptide/oligopeptide/nickel transport system, permease component [K02033]
* appB (DGo_CA0747): Peptide ABC transporter, permease protein [K02033]
* DGo_CA0765: Peptide ABC transporter, permease protein [K02033]
* DGo_CA0772: Peptide ABC transporter, permease protein [K02033]
* appB (DGo_CA1696): Peptide ABC transporter, permease protein [K02033]
* dppB (DGo_CA1786): ABC-type dipeptide transport system, permease component [K02033]
* DGo_CA2380: Peptide ABC transporter, permease protein, putative [K02033]
* DGo_PA0064: Peptide ABC transporter, permease protein [K02033]
* DGo_PA0369: ABC transporter permease protein [K02033]
* appC (DGo_CA0295): ABC-type dipeptide transport system, permease component [K02034]
* DGo_CA0571: Oligopeptide ABC transporter permease protein [K02034]
* DGo_CA0748: Oligopeptide transport system permease protein AppC [K02034]
* DGo_CA0766: Oligopeptide/dipeptide ABC transporter, ATPase subunit [K02031]
* DGo_CA0773: putative dipeptide ABC transporter, permease protein [K02034]
* DGo_CA1695: Peptide ABC transporter, permease protein [K02034]
* dppC (DGo_CA1787): Peptide ABC transporter, permease protein [K02034]
* DGo_CA2379: Peptide ABC transporter, permease protein [K02034]
* DGo_PA0065: ABC-type oligopeptide transport system, permease component [K02034]
* appD (DGo_PA0368): oligopeptide/dipeptide ABC transporter, ATPase subunit [K02031]
* DGo_CA0774: oligopeptide/dipeptide ABC transporter, ATPase subunit [K02031]
* appD (DGo_CA1694): oligopeptide/dipeptide ABC transporter, ATPase subunit [K02031]
* DGo_CA0767: Oligopeptide/dipeptide ABC transporter, ATPase subunit [K02032]
* oppD (DGo_CA0775): Oligopeptide/dipeptide ABC transporter, ATPase subunit [K02032]
* appF (DGo_CA1693): ABC-type oligopeptide transport system, ATPase component [K02032]
* DGo_CA1238: 60 kDa inner membrane insertion protein [K03217]
* aprV (DGo_CA2312): Serine protease, subtilase family [K14645; EC 3.4.21.-]
* DGo_PF0023: Alkaline protease A [K14645; EC 3.4.21.-]
* DGo_CA1367: Protein-export membrane protein, putative [K12257]
* secE (DGo_CA1142): Preprotein translocase, SecE subunit [K03073]
* DGo_CA1698: hypothetical protein [K03075]
* secY (DGo_CA2570): Preprotein translocase secY subunit [K03076]
* DGo_CA1215: Protein translocase subunit secA [K03070; EC 7.4.2.8]
* tsy (DGo_CA0264): Signal recognition particle-docking protein FtsY [K03110]
* DGo_CA1025: Signal recognition particle GTPase [K03106; EC 3.6.5.4]

Name of this pathway: Quorum sensing - Deinococcus gobiensis
KEGG pathway dgo02024
Class: Cellular Processes > Cellular community - prokaryotes
